Pathway: Amino sugar and nucleotide sugar metabolism - Acidaminococcus timonensis
KEGG pathway atio00520
Organism: Acidaminococcus timonensis (Prokaryotes > Bacteria > other Bacillota > Acidaminococcus)
The steps and any description are KEGG's general ones. This genome's genes are matched to them by orthology.
Only part of this genome's gene assignments is listed here.
Class: Metabolism > Glycan biosynthesis and metabolism

UDP-MurNAc biosynthesis, Fru-6P => UDP-MurNAc (module M00995, complete in this genome)
1. D-Fructose 6-phosphate => D-Glucosamine 6-phosphate. L-Glutamine + D-Fructose 6-phosphate <=> L-Glutamate + D-Glucosamine 6-phosphate (R00768, EC 2.6.1.16). Catalysed by glutamine---fructose-6-phosphate transaminase (isomerizing): glmS (ACFWTX_10360).
2. D-Glucosamine 6-phosphate <=> alpha-D-Glucosamine 1-phosphate. Reaction R02060.
3. alpha-D-Glucosamine 1-phosphate => N-Acetyl-alpha-D-glucosamine 1-phosphate. Acetyl-CoA + alpha-D-Glucosamine 1-phosphate <=> CoA + N-Acetyl-alpha-D-glucosamine 1-phosphate (R05332, EC 2.3.1.157). Catalysed by bifunctional UDP-N-acetylglucosamine pyrophosphorylase / glucosamine-1-phosphate N-acetyltransferase: glmU (ACFWTX_02650).
4. N-Acetyl-alpha-D-glucosamine 1-phosphate => UDP-N-acetyl-alpha-D-glucosamine. UTP + N-Acetyl-alpha-D-glucosamine 1-phosphate <=> Diphosphate + UDP-N-acetyl-alpha-D-glucosamine (R00416, EC 2.7.7.23). Catalysed by bifunctional UDP-N-acetylglucosamine pyrophosphorylase / glucosamine-1-phosphate N-acetyltransferase: glmU.
5. UDP-N-acetyl-alpha-D-glucosamine => UDP-N-acetyl-3-(1-carboxyvinyl)-D-glucosamine. Phosphoenolpyruvate + UDP-N-acetyl-alpha-D-glucosamine <=> UDP-N-acetyl-3-(1-carboxyvinyl)-D-glucosamine + Orthophosphate (R00660, EC 2.5.1.7). Catalysed by UDP-N-acetylglucosamine 1-carboxyvinyltransferase: murA (ACFWTX_04200).
6. UDP-N-acetyl-3-(1-carboxyvinyl)-D-glucosamine => UDP-N-acetylmuramate. Reaction R03191 or R03192.

Further reactions
* D-Glucose 1-phosphate <=> UDP-glucose. UTP + D-Glucose 1-phosphate <=> Diphosphate + UDP-glucose (R00289, EC 2.7.7.9). Catalysed by UTP--glucose-1-phosphate uridylyltransferase: galU (ACFWTX_02620).
* N-Acetylmuramic acid 6-phosphate <=> N-Acetyl-D-glucosamine 6-phosphate. (R)-Lactate + N-Acetyl-D-glucosamine 6-phosphate <=> N-Acetylmuramic acid 6-phosphate + H2O (R08555, EC 4.2.1.126). Catalysed by N-acetylmuramic acid 6-phosphate etherase: murQ (ACFWTX_06735).

Modules complete in this genome
* UDP-GlcNAc biosynthesis, prokaryotes, Fru-6P => UDP-GlcNAc (M00909)
* UDP-MurNAc biosynthesis, Fru-6P => UDP-MurNAc (M00995)
